Cyanoamino acid metabolism - Acinetobacter bereziniae
KEGG pathway aber00460
Organism: Acinetobacter bereziniae (Prokaryotes > Bacteria > other Gammaproteobacteria > Acinetobacter)
Genes are placed on KEGG's reference pathway by orthology. The organism may not use every step.
Class: Metabolism > Metabolism of other amino acids

Reactions
L-Asparagine => L-Aspartate. L-Asparagine + H2O <=> L-Aspartate + Ammonia (R00485, EC 3.5.1.1). Catalysed by L-asparaginase: BSR55_18815.
Glycine <=> L-Serine. 5,10-Methylenetetrahydrofolate + Glycine + H2O <=> Tetrahydrofolate + L-Serine (R00945, EC 2.1.2.1). Catalysed by glycine hydroxymethyltransferase: glyA (BSR55_06875).

Compounds on the reference map, across all species
Ammonia; Glycine; L-Aspartate; L-Serine; L-Phenylalanine; L-Tyrosine; L-Cysteine; L-Asparagine; L-Valine; Glutamate; L-Isoleucine; Formamide; Mandelonitrile; Prunasin; Hydrogen cyanide; Alanine; Linamarin; 3-Cyano-L-alanine; Acetone cyanohydrin; N-Hydroxy-L-tyrosine; (E)-2-Methylpropanal oxime; (S)-4-Hydroxymandelonitrile; (E)-4-Hydroxyphenylacetaldoxime; Dhurrin; 3-Aminopropiononitrile; gamma-Glutamyl-beta-cyanoalanine; alpha-Aminopropiononitrile; gamma-Amino-gamma-cyanobutanoate; gamma-Glutamyl-beta-aminopropiononitrile; Amygdalin; Lotaustralin; N,N-Dihydroxy-L-tyrosine; Phenylacetonitrile; (Z)-Phenylacetaldehyde oxime; (2R)-2-Hydroxy-2-methylbutanenitrile; (E)-2-Methylbutanal oxime; N-Hydroxy-L-phenylalanine; (E)-Phenylacetaldoxime; N,N-Dihydroxy-L-phenylalanine; N-Hydroxy-L-isoleucine; N,N-Dihydroxy-L-isoleucine; (Z)-2-Methylbutanal oxime; N-Hydroxy-L-valine; N,N-Dihydroxy-L-valine; (Z)-2-Methylpropanal oxime

Related pathways
Alanine, aspartate and glutamate metabolism; Glycine, serine and threonine metabolism; Cysteine and methionine metabolism; Valine, leucine and isoleucine biosynthesis; Tyrosine metabolism; Phenylalanine metabolism; beta-Alanine metabolism; Selenocompound metabolism; D-Amino acid metabolism; Glutathione metabolism; Nitrogen metabolism
